A KEGG organism pathway
Organism: Streptomyces aureoverticillatus (Prokaryotes > Bacteria > Actinomycetota > Streptomyces)
Derived from the reference map by orthology, which does not show that the pathway is active here.

[Reactions]
- Propanoyl-CoA <=> Propenoyl-CoA. Propanoyl-CoA + Oxygen <=> Propenoyl-CoA + Hydrogen peroxide (R12356, EC 1.3.3.6). Catalysed by acyl-CoA oxidase: G3H79_40290, G3H79_00250.
- Propenoyl-CoA <=> 3-Hydroxypropionyl-CoA. 3-Hydroxypropionyl-CoA <=> Propenoyl-CoA + H2O (R03045, EC 4.2.1.17). Catalysed by enoyl-CoA hydratase: G3H79_01550, G3H79_10530; 3-hydroxyacyl-CoA dehydrogenase / enoyl-CoA hydratase / 3-hydroxybutyryl-CoA epimerase: G3H79_04765.
- 3-Oxopropanoate => Acetyl-CoA. 3-Oxopropanoate + CoA + NAD+ <=> Acetyl-CoA + CO2 + NADH + H+ (R00705, EC 1.2.1.18, 1.2.1.27). Catalysed by malonate-semialdehyde dehydrogenase (acetylating) / methylmalonate-semialdehyde dehydrogenase: mmsA (G3H79_24425), G3H79_01570.
- 3-Oxopropanoate => Acetyl-CoA. 3-Oxopropanoate + CoA + NADP+ <=> Acetyl-CoA + CO2 + NADPH + H+ (R00706, EC 1.2.1.18). Catalysed by malonate-semialdehyde dehydrogenase (acetylating) / methylmalonate-semialdehyde dehydrogenase: mmsA, G3H79_01570.
- beta-Alanine <=> 3-Oxopropanoate. beta-Alanine + 2-Oxoglutarate <=> 3-Oxopropanoate + L-Glutamate (R00908, EC 2.6.1.19, 2.6.1.55). Catalysed by 4-aminobutyrate aminotransferase: G3H79_06190; 4-aminobutyrate aminotransferase / (S)-3-amino-2-methylpropionate transaminase / 5-aminovalerate transaminase: gabT (G3H79_09415); taurine---2-oxoglutarate transaminase: G3H79_16935.
- beta-Alanine => Pantothenate. ATP + (R)-Pantoate + beta-Alanine <=> AMP + Diphosphate + Pantothenate (R02473, EC 6.3.2.1). Catalysed by pantoate--beta-alanine ligase: G3H79_16010.
- L-Aspartate => beta-Alanine. L-Aspartate <=> beta-Alanine + CO2 (R00489, EC 4.1.1.15). Catalysed by glutamate decarboxylase: G3H79_16175.
- 5,6-Dihydrouracil <=> 3-Ureidopropionate. 5,6-Dihydrouracil + H2O <=> 3-Ureidopropionate (R02269, EC 3.5.2.2). Catalysed by dihydropyrimidinase: hydA (G3H79_06185).
- 3-Ureidopropionate <=> beta-Alanine. 3-Ureidopropionate + H2O <=> beta-Alanine + CO2 + Ammonia (R00905, EC 3.5.1.6). Catalysed by beta-ureidopropionase: G3H79_06195; beta-ureidopropionase / N-carbamoyl-L-amino-acid hydrolase: G3H79_22150.
- 3-Aminopropanal => beta-Alanine. 3-Aminopropanal + NAD+ + H2O <=> beta-Alanine + NADH + H+ (R00904, EC 1.2.1.3). Catalysed by aldehyde dehydrogenase (NAD+): G3H79_26315, G3H79_30090, G3H79_34305, G3H79_13285, G3H79_16200.
- 4-Aminobutyraldehyde => 4-Aminobutanoate. 4-Aminobutyraldehyde + NAD+ + H2O <=> 4-Aminobutanoate + NADH + H+ (R02549, EC 1.2.1.3). Catalysed by aldehyde dehydrogenase (NAD+): G3H79_26315, G3H79_30090, G3H79_34305, G3H79_13285, G3H79_16200.
- 1,3-Diaminopropane => 3-Aminopropanal. 1,3-Diaminopropane + Oxygen + H2O <=> 3-Aminopropanal + Ammonia + Hydrogen peroxide (R03139, EC 1.4.3.21). Catalysed by primary-amine oxidase: G3H79_07340.

[Compounds on the reference map, across all species]
Acetyl-CoA; L-Aspartate; Malonyl-CoA; beta-Alanine; Propanoyl-CoA; Uracil; L-Histidine; 3-Oxopropanoate; Spermidine; 4-Aminobutanoate; Malonate; Carnosine; 5,6-Dihydrouracil; 4-Aminobutyraldehyde; Spermine; Propynoate; Pantothenate; Propenoyl-CoA; 1,3-Diaminopropane; 3-Hydroxypropanoate; N-Acetyl-beta-alanine; beta-Alanyl-N(pi)-methyl-L-histidine; beta-Alanyl-CoA; 3-Ureidopropionate; D-4'-Phosphopantothenate; Quinolinate; beta-Alanyl-L-arginine; beta-Alanyl-L-lysine; 3-Aminopropanal; 3-Hydroxypropionyl-CoA; beta-Nitropropanoate; 3-Aminopropiononitrile

Name of this pathway: beta-Alanine metabolism - Streptomyces aureoverticillatus
KEGG pathway saov00410
Class: Metabolism > Metabolism of other amino acids

[Related pathways]
- Fatty acid biosynthesis; Pyrimidine metabolism; Alanine, aspartate and glutamate metabolism; Arginine and proline metabolism; Cyanoamino acid metabolism; Propanoate metabolism; Pantothenate and CoA biosynthesis
